Reactions without an EC number in the metabolic network bigg_iCHOv1 of Cricetulus griseus (Chinese hamster) (Cricetulus barabensis griseus) (part 4 of 10)

- RE2384 (RE2384C): S-adenosyl-L-methionine + (S)-salsolinol => S-adenosyl-L-homocysteine + H(+) + (R)-1,2-dimethyl-5,6-dihydroxy-tetrahydroisoquinoline [cytoplasm]
- RE2398 (RE2398R): 2 NADPH + 2 H(+) + 13'-hydroxy-gama-tocopherol + 2 O2 => 2 NADP(+) + 13'-Carboxy-gamma-tocopherol + 3 H2O [endoplasmic reticulum]. Genes: (Por and LOC100774306) or (Por and LOC100761725) or (Por and LOC100772743)
- RE2398 (RE2398C): 2 NADPH + 2 H(+) + 13'-hydroxy-gama-tocopherol + 2 O2 => 2 NADP(+) + 13'-Carboxy-gamma-tocopherol + 3 H2O [cytoplasm]
- RE2405 (RE2405R): UDP-alpha-D-glucuronate + gamma-CEHC => UDP + Gama-CEHC-glucuronide + H(+) [endoplasmic reticulum]. Genes: LOC100750340 or LOC100751325 or LOC100751798 or LOC100763430 or 103163585 or LOC100755423
- RE2426 (RE2426C): melatonin + H2O <=> 6-hydroxymelatonin [cytoplasm]
- Glycine N-Acyltransferase (RE2428M): CoA + N-(2-methylbutanoyl)glycine <=> (2S)-2-methylbutanoyl-CoA + glycine [mitochondrion]. Genes: LOC100774725
- Glycine N-Acyltransferase (RE2429M): 2-methylpropanoyl-CoA + glycine <=> CoA + N-isobutyrylglycine [mitochondrion]. Genes: LOC100774725
- RE2439 (RE2439C): 4 superoxide + 4 H(+) + 3 melatonin <=> 3 N-gamma-Acetyl-N-2-Formyl-5-Methoxykynurenamine + 2 H2O [cytoplasm]
- RE2440 (RE2440C): CO2 + 2 N-acetyl-5-methoxykynuramine + H(+) + formate <=> 2 N-gamma-Acetyl-N-2-Formyl-5-Methoxykynurenamine + H2O2 [cytoplasm]
- RE2442 (RE2442C): NADH + 3-hydroxykynurenine-O-beta-D-glucoside + 2 H(+) <=> NAD(+) + 4-(2-amino-3-hydroxyphenyl)-4-oxobutanoic acid O-glucoside + NH4(+) [cytoplasm]
- RE2444 (RE2444C): 5-HT-moduline + H2O <=> L-leucyl-L-serine + D-Ala-Leu [cytoplasm]
- RE2452 (RE2452C): 13,14-epoxy-retinol + H2O <=> 13,14-dihydroxy-retinol [cytoplasm]
- RE2453 (RE2453M): hydrogencarbonate + (2E)-2-methylbut-2-enoyl-CoA + ATP <=> ADP + 2-methylglutaconyl-CoA + H(+) + phosphate [mitochondrion]. Genes: Mccc1 or Mccc2
- RE2454 (RE2454M): CoA + 2-Methylglutaconic acid <=> 2-methylglutaconyl-CoA + H(+) + H2O [mitochondrion]. Genes: Mccc1 or Mccc2
- RE2459 (RE2459C): L-lysine + (R)-lipoate <=> Lipoyllysine + H2O [cytoplasm]
- RE2474 (RE2474C): NADPH + H(+) + diazepam + O2 => formaldehyde + NADP(+) + nordazepam + H2O [cytoplasm]. Genes: (Por and LOC100755851) or (Por and LOC100765891) or (Por and LOC100765441) or (Por and I79_024316) or (Por and LOC100766524) or (Por and LOC100763166) or (Por and LOC100759787) or (Por and LOC100760248) or (Por and LOC100763652) or (Por and LOC100765152)
- RE2476 (RE2476C): D-mannose + L-tryptophan <=> 1-(1,2,3,4,5-Pentahydroxypent-1-yl)-1,2,3,4-tetrahydro-beta-carboline-3-carboxylate + H2O [cytoplasm]
- RE2477 (RE2477C): S-adenosyl-L-methionine + beta-carboline => S-adenosyl-L-homocysteine + harman + H(+) [cytoplasm]
- RE2493 (RE2493C): S-adenosyl-L-methionine + Vitamin B12r => S-adenosyl-L-homocysteine + Methylcobalamin [cytoplasm]
- RE2514 (RE2514L): nitrite + H(+) + hypochlorous acid <=> Nitryl chloride + H2O [lysosome]
- Peroxidase (RE2514E): nitrite + H(+) + hypochlorous acid <=> Nitryl chloride + H2O [extracellular region]
- RE2514 (RE2514C): nitrite + H(+) + hypochlorous acid <=> Nitryl chloride + H2O [cytoplasm]
- RE2514 (RE2514N): nitrite + H(+) + hypochlorous acid <=> Nitryl chloride + H2O [nucleus]
- RE2520 (RE2520C): NADP(+) + H(+) + 2 Adrenochrome o-semiquinone <=> 2 Adrenochrome + NADPH [cytoplasm]
- RE2521 (RE2521C): NADP(+) + H(+) + 2 Noradrenochrome o-semiquinone <=> NADPH + 2 Noradrenochrome [cytoplasm]
- RE2522 (RE2522X): Adrenochrome + glutathione <=> 5-S-glutathionyl-adrenochrome hydroquinone [peroxisome]
- RE2522 (RE2522C): Adrenochrome + glutathione <=> 5-S-glutathionyl-adrenochrome hydroquinone [cytoplasm]. Genes: I79_024718
- RE2523 (RE2523X): 5-S-glutathionyl-noradrenochrome hydroquinone <=> glutathione + Noradrenochrome [peroxisome]
- RE2523 (RE2523C): 5-S-glutathionyl-noradrenochrome hydroquinone <=> glutathione + Noradrenochrome [cytoplasm]. Genes: I79_024718
- RE2524 (RE2524X): L-dopachrome + glutathione <=> 5-S-glutathionyl-dopachrome hydroquinone [peroxisome]
- RE2524 (RE2524C): L-dopachrome + glutathione <=> 5-S-glutathionyl-dopachrome hydroquinone [cytoplasm]. Genes: I79_024718
- RE2525 (RE2525X): 5-S-glutathionyl-aminochrome reduced <=> glutathione + 5,6-dihydroxyindole [peroxisome]
- RE2525 (RE2525C): 5-S-glutathionyl-aminochrome reduced <=> glutathione + 5,6-dihydroxyindole [cytoplasm]. Genes: I79_024718
- NADPH:Quinone Reductase (RE2526C): NADP(+) + leukoaminochrome <=> NADPH + H(+) + 5,6-dihydroxyindole [cytoplasm]
- RE2533 (RE2533C): CO2 + peroxynitrite <=> nitrosoperoxycarbonate(1-) [cytoplasm]
- RE2541 (RE2541L): D-glucuronate + gamma-CEHC <=> Gama-CEHC-glucuronide + H2O [lysosome]. Genes: Gusb
- Beta-Glucuronidase (RE2541E): D-glucuronate + gamma-CEHC <=> Gama-CEHC-glucuronide + H2O [extracellular region]. Genes: Kl
- Catechol O-Methyltransferase (RE2562C): S-adenosyl-L-methionine + 5-Hydroxytryptophol => S-adenosyl-L-homocysteine + 5-Methoxytryptophol + H(+) [cytoplasm]
- RE2596 (RE2596C): Xanthurenate-8-O-beta-D-glucoside + L-glutamate + H2O <=> 2-oxoglutarate + 3-hydroxykynurenine-O-beta-D-glucoside + H(+) [cytoplasm]
- RE2622 (RE2622R): N-hydroxy-MeIQx + UDP-alpha-D-glucuronate => UDP + 2-hydroxyamino-MeIQx-N2-(beta-1-glucosiduronyl)-2-hydroxyamino-3,8-dimethylimidazo[4,5-f]quinoxaline + H(+) [endoplasmic reticulum]. Genes: LOC100750340 or LOC100751325 or LOC100751798 or LOC100763430 or 103163585 or LOC100755423
- RE2625 (RE2625C): NADH + H(+) + 3alpha,7alpha,12alpha-trihydroxy-5beta-cholestan-27-al <=> (25R)-5beta-cholestane-3alpha,7alpha,12alpha,26-tetrol + NAD(+) [cytoplasm]
- RE2626 (RE2626C): NADP(+) + 3alpha,7alpha,12alpha-trihydroxy-5beta-cholestan-27-al + H2O <=> NADPH + 2 H(+) + (25R)-3alpha,7alpha,12alpha-trihydroxy-5beta-cholestan-26-oate [cytoplasm]
- RE2632 (RE2632C): (25R)-cholest-5-en-3beta,7alpha,26-triol + 2 NADPH + 2 H(+) + 2 O2 => 2 NADP(+) + 3beta,7alpha-Dihydroxy-5-cholestenoate + 3 H2O [cytoplasm]
- RE2632 (RE2632M): (25R)-cholest-5-en-3beta,7alpha,26-triol + 2 NADPH + 2 H(+) + 2 O2 => 2 NADP(+) + 3beta,7alpha-Dihydroxy-5-cholestenoate + 3 H2O [mitochondrion]. Genes: LOC100751584 and Fdx1 and Fdxr
- RE2633 (RE2633R): Cholestane-3,7,12,24,25-pentol + NADP(+) <=> NADPH + H(+) + 3alpha,7alpha,12alpha,25-tetrahydroxy-5beta-cholestane-24-one [endoplasmic reticulum]. Genes: Por and LOC100766524
- RE2633 (RE2633C): Cholestane-3,7,12,24,25-pentol + NADP(+) <=> NADPH + H(+) + 3alpha,7alpha,12alpha,25-tetrahydroxy-5beta-cholestane-24-one [cytoplasm]
- RE2636 (RE2636R): lithocholate + NADPH + H(+) + O2 => deoxycholate + NADP(+) + H2O [endoplasmic reticulum]. Genes: Por and LOC100770995
- RE2636 (RE2636C): lithocholate + NADPH + H(+) + O2 => deoxycholate + NADP(+) + H2O [cytoplasm]
- Aspartoacylase (RE2644C): L-asparagine + H(+) + acetate <=> N-alpha-acetyl-L-asparagine + H2O [cytoplasm]. Genes: Acy3
- RE2655 (RE2655R): all-trans-retinal <=> 13-cis-retinal [endoplasmic reticulum]
- RE2675 (RE2675C): NADH + O2 + Dihydroceramide => NAD(+) + N-acylsphingosine + 2 H2O [cytoplasm]. Genes: Degs1
- RE2677 (RE2677R): UDP-alpha-D-galactose + N-acylsphingosine => UDP + D-galactosyl-N-acylsphingosine [endoplasmic reticulum]. Genes: LOC100772408
- RE2677 (RE2677G): UDP-alpha-D-galactose + N-acylsphingosine => UDP + D-galactosyl-N-acylsphingosine [Golgi apparatus]
- RE2677 (RE2677E): UDP-alpha-D-galactose + N-acylsphingosine => UDP + D-galactosyl-N-acylsphingosine [extracellular region]
- RE2677 (RE2677C): UDP-alpha-D-galactose + N-acylsphingosine => UDP + D-galactosyl-N-acylsphingosine [cytoplasm]
- RE2677 (RE2677N): UDP-alpha-D-galactose + N-acylsphingosine => UDP + D-galactosyl-N-acylsphingosine [nucleus]
- (B3GNT39g_1_copy1/B3GNT39g_1_copy2): UDP-alpha-D-galactose + D-glucosyl-N-acylsphingosine => UDP + Galactosyl glucosyl ceramide [Golgi apparatus]. Genes: B4galt6 or B3gnt3
- RE2680 (RE2680C): UDP-alpha-D-galactose + D-glucosyl-N-acylsphingosine => UDP + Galactosyl glucosyl ceramide [cytoplasm]
- RE2705 (RE2705C): nitrite + Gama-tocopheroxyl radical <=> 5-nitro-gama-tocopherol [cytoplasm]
- Galactosylceramidase (RE2717L): alpha-D-galactose + sphing-4-enine + H(+) <=> beta-D-galactosyl-(1<->1)-sphing-4-enine + H2O [lysosome]. Genes: Galc
- RE2722 (RE2722G): 3'-phosphoadenylyl sulfate + Galactosyl glucosyl ceramide => adenosine 3',5'-bisphosphate + beta-D-3-sulfogalactosyl-(1->4)-beta-D-glucosyl-(1<->1')-N-acylsphing-4-enine [Golgi apparatus]. Genes: Gal3st1
- RE2722 (RE2722C): 3'-phosphoadenylyl sulfate + Galactosyl glucosyl ceramide => adenosine 3',5'-bisphosphate + beta-D-3-sulfogalactosyl-(1->4)-beta-D-glucosyl-(1<->1')-N-acylsphing-4-enine [cytoplasm]. Genes: Gal3st1
- RE2768 (RE2768C): cortisol + 2 NADPH + H(+) + O2 => 11beta-hydroxyandrost-4-ene-3,17-dione + 2 NADP(+) + acetate + 2 H2O [cytoplasm]
- RE2768 (RE2768M): cortisol + 2 NADPH + H(+) + O2 => 11beta-hydroxyandrost-4-ene-3,17-dione + 2 NADP(+) + acetate + 2 H2O [mitochondrion]
- RE2768 (RE2768R): cortisol + NADPH + H(+) => 11beta-hydroxyandrost-4-ene-3,17-dione + NADP(+) + acetaldehyde + H2O [endoplasmic reticulum]. Genes: Por and LOC100758683
- RE2782 (RE2782C): D-sorbitol + ATP + H(+) => D-glucitol 3-phosphate + ADP [cytoplasm]
- RE2814 (RE2814R): NADH + H(+) + 7alpha-hydroxycholest-4-en-3-one <=> 26-hydroxycholesterol + NAD(+) [endoplasmic reticulum]
- RE2814 (RE2814M): NADH + H(+) + 7alpha-hydroxycholest-4-en-3-one <=> 26-hydroxycholesterol + NAD(+) [mitochondrion]
- RE2848 (RE2848C): 5 superoxide + 3 (4Z,7Z,10Z,13Z,16Z,19Z)-docosahexaenoate <=> 3 11-peroxy-docosahexaenoate + 4 H2O [cytoplasm]
- RE2849 (RE2849C): 5 superoxide + 3 (4Z,7Z,10Z,13Z,16Z,19Z)-docosahexaenoate <=> 3 7-peroxy-docosahexaenoate + 4 H2O [cytoplasm]
- RE2850 (RE2850C): 5 superoxide + 3 (4Z,7Z,10Z,13Z,16Z,19Z)-docosahexaenoate <=> 3 14-peroxy-docosahexaenoate + 4 H2O [cytoplasm]
- RE2851 (RE2851C): 5 superoxide + 3 (4Z,7Z,10Z,13Z,16Z,19Z)-docosahexaenoate <=> 3 17-peroxy-docosahexaenoate + 4 H2O [cytoplasm]
- RE2853 (RE2853C): 5 superoxide + 3 (4Z,7Z,10Z,13Z,16Z,19Z)-docosahexaenoate <=> 3 16-peroxy-docosahexaenoate + 4 H2O [cytoplasm]
- RE2854 (RE2854C): 5 superoxide + 3 (4Z,7Z,10Z,13Z,16Z,19Z)-docosahexaenoate <=> 3 8-peroxy-docosahexaenoate + 4 H2O [cytoplasm]
- RE2856 (RE2856C): 5 (4Z,7Z,10Z,13Z,16Z,19Z)-docosahexaenoate + 7 O2 => 4-hydroperoxy-H4-neuroprostane + 4 11-peroxy-docosahexaenoate + 2 H2O [cytoplasm]
- RE2857 (RE2857C): 5 (4Z,7Z,10Z,13Z,16Z,19Z)-docosahexaenoate + 7 O2 => 7-hydroperoxy-H4-neuroprostane + 4 11-peroxy-docosahexaenoate + 2 H2O [cytoplasm]
- RE2858 (RE2858C): 5 (4Z,7Z,10Z,13Z,16Z,19Z)-docosahexaenoate + 7 O2 => 10-hydroperoxy-H4-neuroprostane + 4 14-peroxy-docosahexaenoate + 2 H2O [cytoplasm]
- RE2859 (RE2859C): 5 (4Z,7Z,10Z,13Z,16Z,19Z)-docosahexaenoate + 7 O2 => 11-hydroperoxy-H4-neuroprostane + 4 7-peroxy-docosahexaenoate + 2 H2O [cytoplasm]
- RE2861 (RE2861C): 5 (4Z,7Z,10Z,13Z,16Z,19Z)-docosahexaenoate + 7 O2 => 13-hydroperoxy-H4-neuroprostane + 4 17-peroxy-docosahexaenoate + 2 H2O [cytoplasm]
- RE2862 (RE2862C): 5 (4Z,7Z,10Z,13Z,16Z,19Z)-docosahexaenoate + 7 O2 => 20-hydroperoxy-H4-neuroprostane + 4 16-peroxy-docosahexaenoate + 2 H2O [cytoplasm]
- RE2863 (RE2863C): 5 (4Z,7Z,10Z,13Z,16Z,19Z)-docosahexaenoate + 7 O2 => 4 14-peroxy-docosahexaenoate + 17-hydroperoxy-H4-neuroprostane + 2 H2O [cytoplasm]
- RE2864 (RE2864C): 4-hydroperoxy-H4-neuroprostane <=> 4-hydroxy-D4-neuroprostane + H2O [cytoplasm]
- RE2865 (RE2865C): 4-hydroperoxy-H4-neuroprostane <=> 4-hydroxy-E4-neuroprostane + H2O [cytoplasm]
- RE2875 (RE2875C): 13-hydroperoxy-H4-neuroprostane <=> 13-hydroxy-D4-neuroprostane + H2O [cytoplasm]
- RE2876 (RE2876C): 17-hydroperoxy-H4-neuroprostane <=> 17-hydroxy-E4-neuroprostane + H2O [cytoplasm]
- RE2877 (RE2877C): 17-hydroperoxy-H4-neuroprostane <=> 17-hydroxy-D4-neuroprostane + H2O [cytoplasm]
- RE2888 (RE2888E): urate + H2O2 <=> urea + alloxan [extracellular region]
- RE2888 (RE2888C): urate + H2O2 <=> urea + alloxan [cytoplasm]
- RE2888 (RE2888N): urate + H2O2 <=> urea + alloxan [nucleus]
- RE2909 (RE2909C): 3-oxo-(7Z)-tetradecenoyl-CoA + NADH + H(+) <=> NAD(+) + Cis-(3S)-hydroxytetradec-7-enoyl-CoA [cytoplasm]
- RE2910 (RE2910C): NADH + 3-oxo-(5Z)-dodecenoyl-CoA + H(+) <=> NAD(+) + 3(S)-3-hydroxydodecen-(5Z)-oyl-CoA [cytoplasm]
- RE2948 (RE2948C): 5-nitro-gama-tocopherol + H2O <=> peroxynitrite + Gamma-Tocopherol [cytoplasm]
- RE2975 (RE2975C): NADPH + H(+) + O2 + (1S)-1,25-dihydroxy-24-oxocalciol => NADP(+) + (1S)-1,23,25-trihydroxy-24-oxocalciol + H2O [cytoplasm]
- RE2975 (RE2975M): NADPH + H(+) + O2 + (1S)-1,25-dihydroxy-24-oxocalciol => NADP(+) + (1S)-1,23,25-trihydroxy-24-oxocalciol + H2O [mitochondrion]. Genes: LOC100751280 and Fdx1 and Fdxr
- Alcohol Dehydrogenase (RE3011R): NADH + H(+) + 20-oxo-leukotriene B4 <=> NAD(+) + 20-hydroxy-leukotriene B4 [endoplasmic reticulum]
- Alcohol Dehydrogenase (RE3011M): NADH + H(+) + 20-oxo-leukotriene B4 <=> NAD(+) + 20-hydroxy-leukotriene B4 [mitochondrion]
- Aldehyde Dehydrogenase (NAD+) (RE3012R): NADH + 2 H(+) + W-carboxy leukotriene B4 <=> NAD(+) + 20-oxo-leukotriene B4 + H2O [endoplasmic reticulum]
- Aldehyde Dehydrogenase (NAD+) (RE3012C): NADH + 2 H(+) + W-carboxy leukotriene B4 <=> NAD(+) + 20-oxo-leukotriene B4 + H2O [cytoplasm]
- Aldehyde Dehydrogenase (NAD+) (RE3012M): NADH + 2 H(+) + W-carboxy leukotriene B4 <=> NAD(+) + 20-oxo-leukotriene B4 + H2O [mitochondrion]
- Leukotriene-B4 20-Monooxygenase (RE3014R): 20-hydroxy-leukotriene B4 + NADPH + H(+) + O2 => NADP(+) + 20-dihydroxyleukotriene B4 + H2O [endoplasmic reticulum]. Genes: (Por and LOC100774306) or (Por and LOC100761725) or (Por and LOC100772743)
- RE3014 (RE3014C): 20-hydroxy-leukotriene B4 + NADPH + H(+) + O2 => NADP(+) + 20-dihydroxyleukotriene B4 + H2O [cytoplasm]
- Leukotriene-B4 20-Monooxygenase (RE3015R): NADPH + H(+) + 20-dihydroxyleukotriene B4 + O2 => NADP(+) + 20-trihydroxy-leukotriene-B4 + H2O [endoplasmic reticulum]. Genes: (Por and LOC100774306) or (Por and LOC100761725) or (Por and LOC100772743)
- RE3015 (RE3015C): NADPH + H(+) + 20-dihydroxyleukotriene B4 + O2 => NADP(+) + 20-trihydroxy-leukotriene-B4 + H2O [cytoplasm]
- RE3016 (RE3016R): H(+) + W-carboxy leukotriene B4 + H2O <=> 20-trihydroxy-leukotriene-B4 [endoplasmic reticulum]
- RE3017 (RE3017R): 20-dihydroxyleukotriene B4 <=> 20-oxo-leukotriene B4 + H2O [endoplasmic reticulum]
- RE3018 (RE3018R): NADPH + H(+) + 12-oxo-leukotriene B4 + O2 => NADP(+) + 12-oxo-20-hydroxy-leukotriene B4 + H2O [endoplasmic reticulum]. Genes: (Por and LOC100774306) or (Por and LOC100761725) or (Por and LOC100772743)
- RE3018 (RE3018C): NADPH + H(+) + 12-oxo-leukotriene B4 + O2 => NADP(+) + 12-oxo-20-hydroxy-leukotriene B4 + H2O [cytoplasm]
- RE3019 (RE3019R): NADPH + 2 H(+) + 12-oxo-20-hydroxy-leukotriene B4 + O2 => NADP(+) + 12-oxo-20-dihydroxy-leukotriene B4 + H2O [endoplasmic reticulum]. Genes: (Por and LOC100774306) or (Por and LOC100761725) or (Por and LOC100772743)
- RE3019 (RE3019C): NADPH + 2 H(+) + 12-oxo-20-hydroxy-leukotriene B4 + O2 => NADP(+) + 12-oxo-20-dihydroxy-leukotriene B4 + H2O [cytoplasm]
- RE3020 (RE3020R): NADPH + H(+) + 12-oxo-20-dihydroxy-leukotriene B4 + O2 => NADP(+) + 12-Oxo-20-trihydroxy-leukotriene B4 + H2O [endoplasmic reticulum]. Genes: (Por and LOC100774306) or (Por and LOC100761725) or (Por and LOC100772743)
- RE3020 (RE3020C): NADPH + H(+) + 12-oxo-20-dihydroxy-leukotriene B4 + O2 => NADP(+) + 12-Oxo-20-trihydroxy-leukotriene B4 + H2O [cytoplasm]
- RE3021 (RE3021C): 12,20-dioxoleukotriene B4(1-) + H(+) + H2O <=> 12-oxo-20-dihydroxy-leukotriene B4 [cytoplasm]
- RE3022 (RE3022C): 12-Oxo-20-carboxy-leukotriene B4 + H2O <=> 12-Oxo-20-trihydroxy-leukotriene B4 [cytoplasm]
- RE3033 (RE3033R): (15S)-hydroperoxy-(5Z,8Z,11Z,13E)-eicosatetraenoate + H(+) + O2 => 5,6-Ep-15S-HETE + H2O2 [endoplasmic reticulum]
- Arachidonate 5-Lipoxygenase (RE3033C): (15S)-hydroperoxy-(5Z,8Z,11Z,13E)-eicosatetraenoate + H(+) + O2 => 5,6-Ep-15S-HETE + H2O2 [cytoplasm]
- RE3033 (RE3033N): (15S)-hydroperoxy-(5Z,8Z,11Z,13E)-eicosatetraenoate + H(+) + O2 => 5,6-Ep-15S-HETE + H2O2 [nucleus]. Genes: Alox5
- Arachidonate 12-Lipoxygenase (RE3036C): (15S)-hydroperoxy-(5Z,8Z,11Z,13E)-eicosatetraenoate + H(+) <=> 14,15-DiHETE [cytoplasm]
- RE3036 (RE3036N): (15S)-hydroperoxy-(5Z,8Z,11Z,13E)-eicosatetraenoate + H(+) <=> 14,15-DiHETE [nucleus]
- Arachidonate 5-Lipoxygenase (RE3041C): NADPH + leukotriene A4 + 2 H(+) + O2 => NADP(+) + 5,6-Ep-15S-HETE + H2O [cytoplasm]
- RE3041 (RE3041N): NADPH + leukotriene A4 + 2 H(+) + O2 => NADP(+) + 5,6-Ep-15S-HETE + H2O [nucleus]
- Arachidonate 5-Lipoxygenase (RE3044C): 2 14,15-DiHETE + O2 => 2 lipoxin B4 + 2 H(+) [cytoplasm]
- RE3044 (RE3044N): 2 14,15-DiHETE + O2 => 2 lipoxin B4 + 2 H(+) [nucleus]
- Retinal Dehydrogenase (RE3050R): NADH + all-trans-retinoate + 2 H(+) <=> 13-cis-retinal + NAD(+) + H2O [endoplasmic reticulum]
- RE3051 (RE3051C): coproporphyrinogen I <=> coproporphyrin I [cytoplasm]
- RE3079 (RE3079C): diphosphate + AMP + (2R)-pristanoyl-CoA <=> CoA + ATP + 2,6,10,14-tetramethylpentadecanoate [cytoplasm]
- RE3095 (RE3095X): dopamine + H2O2 <=> dopamine quinone + 2 H2O [peroxisome]
- RE3095 (RE3095L): dopamine + H2O2 <=> dopamine quinone + 2 H2O [lysosome]
- Peroxidase (RE3095C): dopamine + H2O2 <=> dopamine quinone + 2 H2O [cytoplasm]
- RE3104 (RE3104R): (8Z,11Z,14Z)-eicosatrienoyl-CoA + NADP(+) <=> NADPH + (2E,8Z,11Z,14Z)-eicosatetraenoyl-CoA + H(+) [endoplasmic reticulum]
- RE3104 (RE3104C): (8Z,11Z,14Z)-eicosatrienoyl-CoA + NADP(+) <=> NADPH + (2E,8Z,11Z,14Z)-eicosatetraenoyl-CoA + H(+) [cytoplasm]
- RE3106 (RE3106C): (8Z,11Z,14Z,17Z)-eicosatetraenoyl-CoA + NADP(+) <=> NADPH + Eicosa-2E,8Z,11Z,14Z,17Z-pentaenoyl-CoA + H(+) [cytoplasm]
- RE3111 (RE3111R): NADH + 17beta-hydroxy-5alpha-androstan-3-one <=> NAD(+) + androst-5-en-3beta,17beta-diol [endoplasmic reticulum]. Genes: LOC100770922 or 103163008
- RE3111 (RE3111C): NADH + 17beta-hydroxy-5alpha-androstan-3-one <=> NAD(+) + androst-5-en-3beta,17beta-diol [cytoplasm]
- RE3111 (RE3111M): NADH + 17beta-hydroxy-5alpha-androstan-3-one <=> NAD(+) + androst-5-en-3beta,17beta-diol [mitochondrion]. Genes: LOC100770922 or 103163008
- RE3112 (RE3112C): NADP(+) + 3(S)-hydroxy-all-cis-8,11,14,17-eicosatetraenoyl-CoA <=> NADPH + 3-oxo-(8Z,11Z,14Z,17Z)-eicosatetraenoyl-CoA + 5 H(+) [cytoplasm]
- RE3113 (RE3113C): Eicosa-2E,8Z,11Z,14Z,17Z-pentaenoyl-CoA + 4 H(+) + H2O <=> 3(S)-hydroxy-all-cis-8,11,14,17-eicosatetraenoyl-CoA [cytoplasm]
- RE3119 (RE3119C): (7Z,10Z,13Z,16Z,19Z)-docosapentaenoyl-CoA + NADP(+) <=> NADPH + H(+) + (2E,7Z,10Z,13Z,16Z,19Z)-docosahexaenoyl-CoA [cytoplasm]
- RE3121 (RE3121C): NADP(+) + 3(S)-hydroxy-docosa-7,10,13,16,19-all-cis-pentaenoyl-CoA <=> NADPH + H(+) + 3-oxo-(7Z,10Z,13Z,16Z,19Z)-docosapentaenoyl-CoA [cytoplasm]
- RE3122 (RE3122C): (2E,7Z,10Z,13Z,16Z,19Z)-docosahexaenoyl-CoA + H2O <=> 3(S)-hydroxy-docosa-7,10,13,16,19-all-cis-pentaenoyl-CoA [cytoplasm]
- RE3124 (RE3124C): (7Z,10Z,13Z,16Z,19Z)-docosapentaenoyl-CoA + malonyl-CoA + H(+) => 3-oxo-all-cis-6,9,12,15,18-tetracosapentaenoyl-CoA + CoA + CO2 [cytoplasm]
- RE3125 (RE3125C): 3-oxo-all-cis-6,9,12,15,18-tetracosapentaenoyl-CoA + NADPH + H(+) <=> 3(S)-hydroxy-tetracosa-9,12,15,18,21-all-cis-pentaenoyl-CoA + NADP(+) [cytoplasm]
- RE3126 (RE3126C): (2E,9Z,12Z,15Z,18Z,21Z)-tetracosahexaenoyl-CoA + H2O <=> 3(S)-hydroxy-tetracosa-9,12,15,18,21-all-cis-pentaenoyl-CoA [cytoplasm]
- RE3144 (RE3144C): NADPH + 24,25,26,27-tetranor-23-oxo-hydroxyvitamin D3 + O2 => calcitroate + NADP(+) + H2O [cytoplasm]
- RE3144 (RE3144M): NADPH + 24,25,26,27-tetranor-23-oxo-hydroxyvitamin D3 + O2 => calcitroate + NADP(+) + H2O [mitochondrion]. Genes: LOC100751280 and Fdx1 and Fdxr
- RE3152 (RE3152C): NADP(+) + (7Z,10Z,13Z,16Z)-(S)3-hydroxydocosatetraenoyl-CoA(4-) <=> NADPH + H(+) + (7Z,10Z,13Z,16Z)-3-oxodocosatetraenoyl-CoA [cytoplasm]
- RE3153 (RE3153C): (2E,7Z,10Z,13Z,16Z)-docosapentaenoyl-CoA + H2O <=> (7Z,10Z,13Z,16Z)-(S)3-hydroxydocosatetraenoyl-CoA(4-) [cytoplasm]
- RE3154 (RE3154R): 3(S)-hydroxy-tetracosa-12,15,18,21-all-cis-tetraenoyl-CoA + NADP(+) <=> (9Z,12Z,15Z,18Z)-3-oxotetracosatetraenoyl-CoA + NADPH + H(+) [endoplasmic reticulum]
- RE3154 (RE3154C): 3(S)-hydroxy-tetracosa-12,15,18,21-all-cis-tetraenoyl-CoA + NADP(+) <=> (9Z,12Z,15Z,18Z)-3-oxotetracosatetraenoyl-CoA + NADPH + H(+) [cytoplasm]
- RE3155 (RE3155R): 3(S)-hydroxy-tetracosa-12,15,18,21-all-cis-tetraenoyl-CoA <=> (2E,9Z,12Z,15Z,18Z)-tetracosapentaenoyl-CoA + H2O [endoplasmic reticulum]
- RE3155 (RE3155C): 3(S)-hydroxy-tetracosa-12,15,18,21-all-cis-tetraenoyl-CoA <=> (2E,9Z,12Z,15Z,18Z)-tetracosapentaenoyl-CoA + H2O [cytoplasm]
- RE3162 (RE3162C): NADP(+) + (3S)-hydroxy-eicosa-cis,cis-11,14-dienoyl-CoA <=> NADPH + (11Z,14Z)-3-oxoicosa-11,14-dienoyl-CoA + H(+) [cytoplasm]
- RE3163 (RE3163C): (2E,11Z,14Z)-eicosatrienoyl-CoA + H2O <=> (3S)-hydroxy-eicosa-cis,cis-11,14-dienoyl-CoA [cytoplasm]
- RE3165 (RE3165C): (8Z,11Z,14Z)-eicosatrienoyl-CoA + malonyl-CoA + H(+) => 3-oxo-(10Z,13Z,16Z)-docosatrienoyl-CoA + CoA + CO2 [cytoplasm]
- RE3166 (RE3166C): 3(S)-hydroxy-10,13,16-all-cis-docosatrienoyl-CoA + NADP(+) <=> 3-oxo-(10Z,13Z,16Z)-docosatrienoyl-CoA + NADPH + H(+) [cytoplasm]
- RE3167 (RE3167C): 3(S)-hydroxy-10,13,16-all-cis-docosatrienoyl-CoA <=> Trans,cis,cis,cis-2,10,13,16-docosatetraenoyl-CoA + H2O [cytoplasm]
- RE3168 (RE3168C): Cis,cis,cis-10,13,16-docosatrienoyl-CoA + NADP(+) <=> NADPH + H(+) + Trans,cis,cis,cis-2,10,13,16-docosatetraenoyl-CoA [cytoplasm]
- RE3169 (RE3169C): Trans,cis,cis,cis,cis-2,10,13,16,19-docosapentaenoyl-CoA + NADPH + H(+) <=> NADP(+) + All-cis-10,13,16,19-docosatetraenoyl-CoA [cytoplasm]
- RE3170 (RE3170C): malonyl-CoA + (8Z,11Z,14Z,17Z)-eicosatetraenoyl-CoA + H(+) => CoA + CO2 + 3-oxo-(10Z,13Z,16Z,19Z)-docosatetraenoyl-CoA [cytoplasm]
- RE3171 (RE3171C): NADP(+) + 3(S)-hydroxy-docosa-10,13,16,19-all-cis-tetraenoyl-CoA <=> NADPH + 3-oxo-(10Z,13Z,16Z,19Z)-docosatetraenoyl-CoA + H(+) [cytoplasm]
- RE3172 (RE3172C): Trans,cis,cis,cis,cis-2,10,13,16,19-docosapentaenoyl-CoA + H2O <=> 3(S)-hydroxy-docosa-10,13,16,19-all-cis-tetraenoyl-CoA [cytoplasm]
- RE3173 (RE3173R): Trans,cis,cis,cis,cis-2,12,15,18,21-tetracosapentaenoyl-CoA + NADPH + H(+) <=> NADP(+) + All-cis-12,15,18,21-tetracosatetraenoyl-CoA [endoplasmic reticulum]
- RE3173 (RE3173C): Trans,cis,cis,cis,cis-2,12,15,18,21-tetracosapentaenoyl-CoA + NADPH + H(+) <=> NADP(+) + All-cis-12,15,18,21-tetracosatetraenoyl-CoA [cytoplasm]
- RE3174 (RE3174C): malonyl-CoA + H(+) + All-cis-10,13,16,19-docosatetraenoyl-CoA => 3-oxo-(12Z,15Z,18Z,21Z)-tetracosatetraenoyl-CoA + CoA + CO2 [cytoplasm]
- RE3175 (RE3175C): 3(S)-hydroxy-tetracosa-12,15,18,21-all-cis-tetraenoyl-CoA + NADP(+) <=> 3-oxo-(12Z,15Z,18Z,21Z)-tetracosatetraenoyl-CoA + NADPH + H(+) [cytoplasm]
- RE3176 (RE3176R): 3(S)-hydroxy-tetracosa-12,15,18,21-all-cis-tetraenoyl-CoA <=> Trans,cis,cis,cis,cis-2,12,15,18,21-tetracosapentaenoyl-CoA + H2O [endoplasmic reticulum]
- RE3176 (RE3176C): 3(S)-hydroxy-tetracosa-12,15,18,21-all-cis-tetraenoyl-CoA <=> Trans,cis,cis,cis,cis-2,12,15,18,21-tetracosapentaenoyl-CoA + H2O [cytoplasm]
- RE3198 (RE3198C): NADH + L-dopachrome + 2 H(+) <=> NAD(+) + leucodopachrome [cytoplasm]
- Tyrosinase (RE3201C): 5,6-dihydroxyindole-2-carboxylate + O2 => indole-5,6-quinone-2-carboxylate + H2O2 [cytoplasm]
- RE3227 (RE3227R): NADP(+) + 3(S)-hydroxy-11-cis-eicosenoyl-CoA <=> NADPH + 3-oxo-(11Z)-eicosenoyl-CoA + H(+) [endoplasmic reticulum]
- RE3227 (RE3227C): NADP(+) + 3(S)-hydroxy-11-cis-eicosenoyl-CoA <=> NADPH + 3-oxo-(11Z)-eicosenoyl-CoA + H(+) [cytoplasm]
- RE3228 (RE3228R): (2E,11Z)-eicosadienoyl-CoA + H2O <=> 3(S)-hydroxy-11-cis-eicosenoyl-CoA [endoplasmic reticulum]
- RE3228 (RE3228C): (2E,11Z)-eicosadienoyl-CoA + H2O <=> 3(S)-hydroxy-11-cis-eicosenoyl-CoA [cytoplasm]
- RE3230 (RE3230R): NADP(+) + 3(S)-hydroxy-13cis-docosenoyl-CoA <=> NADPH + 3-oxo-(13Z)-docosenoyl-CoA + H(+) [endoplasmic reticulum]
- RE3230 (RE3230C): NADP(+) + 3(S)-hydroxy-13cis-docosenoyl-CoA <=> NADPH + 3-oxo-(13Z)-docosenoyl-CoA + H(+) [cytoplasm]
- RE3231 (RE3231R): (2E,13Z)-docosadienoyl-CoA + H2O <=> 3(S)-hydroxy-13cis-docosenoyl-CoA [endoplasmic reticulum]
- RE3231 (RE3231C): (2E,13Z)-docosadienoyl-CoA + H2O <=> 3(S)-hydroxy-13cis-docosenoyl-CoA [cytoplasm]
- RE3233 (RE3233G): hordenine + O2 => N,N-dimethyldopaminequinone + H2O [Golgi apparatus]. Genes: LOC100752294
- RE3233 (RE3233L): hordenine + O2 => N,N-dimethyldopaminequinone + H2O [lysosome]. Genes: LOC100752294
- RE3233 (RE3233C): hordenine + O2 => N,N-dimethyldopaminequinone + H2O [cytoplasm]
- RE3234 (RE3234R): NADP(+) + 3(S)-hydroxy-cis-15-tetracosaenoyl-CoA <=> NADPH + 3-oxo-(15Z)-tetracosenoyl-CoA + H(+) [endoplasmic reticulum]
- RE3234 (RE3234C): NADP(+) + 3(S)-hydroxy-cis-15-tetracosaenoyl-CoA <=> NADPH + 3-oxo-(15Z)-tetracosenoyl-CoA + H(+) [cytoplasm]
- RE3235 (RE3235R): (2E,15Z)-tetracosadienoyl-CoA + H2O <=> 3(S)-hydroxy-cis-15-tetracosaenoyl-CoA [endoplasmic reticulum]
- RE3235 (RE3235C): (2E,15Z)-tetracosadienoyl-CoA + H2O <=> 3(S)-hydroxy-cis-15-tetracosaenoyl-CoA [cytoplasm]
- RE3241 (RE3241R): malonyl-CoA + (9Z)-hexadecenoyl-CoA + H(+) => 3-oxo-(9Z-octadecenoyl)-CoA + CoA + CO2 [endoplasmic reticulum]
- RE3241 (RE3241C): malonyl-CoA + (9Z)-hexadecenoyl-CoA + H(+) => 3-oxo-(9Z-octadecenoyl)-CoA + CoA + CO2 [cytoplasm]
- RE3242 (RE3242R): 3-oxo-(9Z-octadecenoyl)-CoA + NADPH + H(+) <=> NADP(+) + 3(S)-hydroxy-cis-9-octadecenoyl-CoA [endoplasmic reticulum]
- RE3242 (RE3242C): 3-oxo-(9Z-octadecenoyl)-CoA + NADPH + H(+) <=> NADP(+) + 3(S)-hydroxy-cis-9-octadecenoyl-CoA [cytoplasm]
- RE3243 (RE3243R): (2E,9Z)-octadecadienoyl-CoA + H2O <=> 3(S)-hydroxy-cis-9-octadecenoyl-CoA [endoplasmic reticulum]
- RE3243 (RE3243C): (2E,9Z)-octadecadienoyl-CoA + H2O <=> 3(S)-hydroxy-cis-9-octadecenoyl-CoA [cytoplasm]
- RE3244 (RE3244R): (2E,9Z)-octadecadienoyl-CoA + NADPH + H(+) <=> (9Z)-octadecenoyl-CoA + NADP(+) [endoplasmic reticulum]
- RE3244 (RE3244C): (2E,9Z)-octadecadienoyl-CoA + NADPH + H(+) <=> (9Z)-octadecenoyl-CoA + NADP(+) [cytoplasm]
- RE3250 (RE3250C): 3alpha,7alpha,12alpha-trihydroxy-24-oxo-5beta-cholestan-26-oyl-CoA + NADH + H(+) <=> NAD(+) + 24(R),25(R)-varanoyl-CoA [cytoplasm]
- RE3251 (RE3251C): (25R)-5beta-cholestane-3alpha,7alpha,12alpha,26-tetrol + NADPH + H(+) + O2 => NADP(+) + 5beta-cholestane-3alpha,7alpha,12alpha,27,27-pentaol + H2O [cytoplasm]
- RE3251 (RE3251M): (25R)-5beta-cholestane-3alpha,7alpha,12alpha,26-tetrol + NADPH + H(+) + O2 => NADP(+) + 5beta-cholestane-3alpha,7alpha,12alpha,27,27-pentaol + H2O [mitochondrion]. Genes: LOC100751584 and Fdx1 and Fdxr
- RE3252 (RE3252C): 5beta-cholestane-3alpha,7alpha,12alpha,27,27-pentaol <=> 3alpha,7alpha,12alpha-trihydroxy-5beta-cholestan-27-al + H2O [cytoplasm]
- RE3260 (RE3260R): UDP-alpha-D-glucuronate + 12,13-dihydroxy-(9Z)-octadecenoate => UDP + H(+) + 12-hydroxy-13-O-D-glucuronoside-octadec-9Z-enoate [endoplasmic reticulum]. Genes: LOC100751325 or LOC100751798 or LOC100763430 or 103163585
- RE3261 (RE3261R): UDP-alpha-D-glucuronate + 9,10-dihydroxy-(12Z)-octadecenoate + H(+) => 9-Hydroxy-10-O-D-glucuronoside-12Z-octadecenoate + UDP [endoplasmic reticulum]. Genes: LOC100751325 or LOC100751798 or LOC100763430 or 103163585
- RE3263 (RE3263C): N,N-dimethylindoliumolate <=> N,N-dimethyldopaminequinone [cytoplasm]
- RE3264 (RE3264R): UDP-alpha-D-glucuronate + 12,13-dihydroxy-(9Z)-octadecenoate + H(+) => 12-O-D-Glucuronoside-13-hydroxyoctadec-9Z-enoate + UDP [endoplasmic reticulum]. Genes: LOC100751325 or LOC100751798 or LOC100763430 or 103163585
- RE3265 (RE3265R): UDP-alpha-D-glucuronate + 9,10-dihydroxy-(12Z)-octadecenoate + H(+) => 10-Hydroxy-octadec-12Z-enoate-9-beta-D-glucuronide + UDP [endoplasmic reticulum]. Genes: LOC100751325 or LOC100751798 or LOC100763430 or 103163585
- RE3268 (RE3268R): 1-phosphatidyl-1D-myo-inositol 3,4,5-trisphosphate(7-) + H2O <=> 1-phosphatidyl-1D-myo-inositol 3,5-bisphosphate(5-) + phosphate [endoplasmic reticulum]
- RE3273 (RE3273R): myo-inositol + Phosphatidate(2-) <=> 1-phosphatidyl-1D-myo-inositol(1-) + H2O [endoplasmic reticulum]. Genes: Pld1 or Pld2 or Pld4 or Pld3
- RE3273 (RE3273G): myo-inositol + Phosphatidate(2-) <=> 1-phosphatidyl-1D-myo-inositol(1-) + H2O [Golgi apparatus]. Genes: Pld1
- RE3273 (RE3273C): 1-phosphatidyl-1D-myo-inositol(1-) + H2O => myo-inositol + Phosphatidate(2-) [cytoplasm]. Genes: Pld1 or Pld2
- RE3286 (RE3286R): FADH2 + (5Z,8Z,11Z,14Z)-eicosatetraenoate + 2 H(+) + O2 => FAD + 5,6-epoxy-(8Z,11Z,14Z)-eicosatrienoate + H2O [endoplasmic reticulum]. Genes: (Por and LOC100755851) or (Por and LOC100759241) or (Por and LOC100764471) or (Por and LOC100764768) or (Por and LOC100765057)
- Unspecific Monooxygenase (RE3286C): FADH2 + (5Z,8Z,11Z,14Z)-eicosatetraenoate + 2 H(+) + O2 => FAD + 5,6-epoxy-(8Z,11Z,14Z)-eicosatrienoate + H2O [cytoplasm]
- RE3287 (RE3287R): FADH2 + (5Z,8Z,11Z,14Z)-eicosatetraenoate + 2 H(+) + O2 => FAD + (11S,12R)-epoxy-(5Z,8Z,14Z)-eicosatrienoate + H2O [endoplasmic reticulum]. Genes: (Por and LOC100754177) or (Por and LOC100755851) or (Por and LOC100751269) or (Por and LOC100764471) or (Por and LOC100764768) or (Por and LOC100765057) or (Por and LOC100765441) or (Por and I79_024316)
- Unspecific Monooxygenase (RE3287C): FADH2 + (5Z,8Z,11Z,14Z)-eicosatetraenoate + 2 H(+) + O2 => FAD + (11S,12R)-epoxy-(5Z,8Z,14Z)-eicosatrienoate + H2O [cytoplasm]
- RE3288 (RE3288R): FADH2 + (5Z,8Z,11Z,14Z)-eicosatetraenoate + 2 H(+) + O2 => FAD + 8,9-epoxy-(5Z,11Z,14Z)-eicosatrienoate + H2O [endoplasmic reticulum]. Genes: (Por and LOC100754177) or (Por and LOC100755851) or (Por and LOC100751269) or (Por and LOC100764471) or (Por and LOC100764768) or (Por and LOC100765057) or (Por and LOC100765441) or (Por and I79_024316)
- Unspecific Monooxygenase (RE3288C): FADH2 + (5Z,8Z,11Z,14Z)-eicosatetraenoate + 2 H(+) + O2 => FAD + 8,9-epoxy-(5Z,11Z,14Z)-eicosatrienoate + H2O [cytoplasm]
- RE3289 (RE3289R): FADH2 + (5Z,8Z,11Z,14Z)-eicosatetraenoate + 2 H(+) + O2 => FAD + 14,15-epoxy-(5Z,8Z,11Z)-eicosatrienoate + H2O [endoplasmic reticulum]. Genes: (Por and LOC100754177) or (Por and LOC100755851) or (Por and LOC100759241) or (Por and LOC100751269) or (Por and LOC100764471) or (Por and LOC100764768) or (Por and LOC100765057) or (Por and LOC100765441) or (Por and I79_024316)
- Unspecific Monooxygenase (RE3289C): FADH2 + (5Z,8Z,11Z,14Z)-eicosatetraenoate + 2 H(+) + O2 => FAD + 14,15-epoxy-(5Z,8Z,11Z)-eicosatrienoate + H2O [cytoplasm]
- RE3295 (RE3295C): 8alpha-hydroxy-gama-tocopherone <=> Gama-tocopheryl quinone [cytoplasm]
- RE3301 (RE3301R): Phosphatidate(2-) + L-serine <=> Phosphatidylserine + H2O [endoplasmic reticulum]
- RE3301 (RE3301G): Phosphatidate(2-) + L-serine <=> Phosphatidylserine + H2O [Golgi apparatus]
- RE3301 (RE3301C): Phosphatidylserine + H2O => Phosphatidate(2-) + L-serine [cytoplasm]
- Carbonyl Reductase (NADPH) (RE3307C): 6-trans-leukotriene B4 + NADP(+) <=> NADPH + 5-Oxo-6-trans-leukotriene B4 [cytoplasm]. Genes: Chcr1 or Chcr2 or LOC100752270 or 103163344
- RE3307 (RE3307X): (5S,12S)-dihydroxy-(6E,10E,12E,14Z)-eicosatetraenoate + NADP(+) <=> NADPH + 5-oxo-6E-12-epi-leukotriene B4 + H(+) [peroxisome]
- RE3307 (RE3307M): (5S,12S)-dihydroxy-(6E,10E,12E,14Z)-eicosatetraenoate + NADP(+) <=> NADPH + 5-oxo-6E-12-epi-leukotriene B4 + H(+) [mitochondrion]
- RE3308 (RE3308R): 6,7-dihydro-5-oxo-12-epi-LTB4 + NADP(+) <=> NADPH + 5-oxo-6E-12-epi-leukotriene B4 + 2 H(+) [endoplasmic reticulum]
- RE3308 (RE3308X): 6,7-dihydro-5-oxo-12-epi-LTB4 + NADP(+) <=> NADPH + 5-oxo-6E-12-epi-leukotriene B4 + 2 H(+) [peroxisome]
- RE3308 (RE3308C): 6,7-dihydro-5-oxo-12-epi-LTB4 + NADP(+) <=> NADPH + 5-oxo-6E-12-epi-leukotriene B4 + 2 H(+) [cytoplasm]
- RE3308 (RE3308M): 6,7-dihydro-5-oxo-12-epi-LTB4 + NADP(+) <=> NADPH + 5-oxo-6E-12-epi-leukotriene B4 + 2 H(+) [mitochondrion]
- RE3310 (RE3310R): 6,7-dihydro-5-oxo-leukotriene B4 + NADPH + H(+) <=> NADP(+) + 6,7-dihydro-leukotriene B4 [endoplasmic reticulum]
- RE3310 (RE3310C): 6,7-dihydro-5-oxo-leukotriene B4 + NADPH + H(+) <=> NADP(+) + 6,7-dihydro-leukotriene B4 [cytoplasm]
- RE3334 (RE3334X): 5-oxo-12(R)-hydroxy-eicosa-8E,10E,14Z-trienoyl-CoA + O2 => 5-oxo-12(R)-hydroxy-eicosa-2E,8E,10E,14Z-tetraenoyl-CoA + H2O2 [peroxisome]. Genes: Acox1
- RE3334 (RE3334M): 5-oxo-12(R)-hydroxy-eicosa-8E,10E,14Z-trienoyl-CoA + O2 => 5-oxo-12(R)-hydroxy-eicosa-2E,8E,10E,14Z-tetraenoyl-CoA + H2O2 [mitochondrion]
- RE3336 (RE3336X): acetyl-CoA + 3-oxo-10(R)-hydroxy-octadeca-6E,8E,12Z-trienoyl-CoA <=> CoA + 3,5-dioxo-12(R)-hydroxy-eicosa-8E,10E,14Z-trienoyl-CoA [peroxisome]. Genes: LOC100753943 or LOC100754813
- RE3336 (RE3336M): acetyl-CoA + 3-oxo-10(R)-hydroxy-octadeca-6E,8E,12Z-trienoyl-CoA <=> CoA + 3,5-dioxo-12(R)-hydroxy-eicosa-8E,10E,14Z-trienoyl-CoA [mitochondrion]. Genes: (Hadhb and Hadha) or Acaa2
- RE3337 (RE3337X): 3(S),12(R)-dihydroxy-5-oxo-eicosa-8E,10E,14Z-trienoyl-CoA <=> 5-oxo-12(R)-hydroxy-eicosa-2E,8E,10E,14Z-tetraenoyl-CoA + H2O [peroxisome]. Genes: Ehhadh
- RE3337 (RE3337M): 3(S),12(R)-dihydroxy-5-oxo-eicosa-8E,10E,14Z-trienoyl-CoA <=> 5-oxo-12(R)-hydroxy-eicosa-2E,8E,10E,14Z-tetraenoyl-CoA + H2O [mitochondrion]. Genes: Echs1 or (Hadhb and Hadha)
- RE3338 (RE3338X): NADH + 3,5-dioxo-12(R)-hydroxy-eicosa-8E,10E,14Z-trienoyl-CoA + H(+) <=> NAD(+) + 3(S),12(R)-dihydroxy-5-oxo-eicosa-8E,10E,14Z-trienoyl-CoA [peroxisome]. Genes: Ehhadh or Hsd17b4
- RE3338 (RE3338C): NADH + 3,5-dioxo-12(R)-hydroxy-eicosa-8E,10E,14Z-trienoyl-CoA + H(+) <=> NAD(+) + 3(S),12(R)-dihydroxy-5-oxo-eicosa-8E,10E,14Z-trienoyl-CoA [cytoplasm]. Genes: Hsd17b10
- RE3338 (RE3338M): NADH + 3,5-dioxo-12(R)-hydroxy-eicosa-8E,10E,14Z-trienoyl-CoA + H(+) <=> NAD(+) + 3(S),12(R)-dihydroxy-5-oxo-eicosa-8E,10E,14Z-trienoyl-CoA [mitochondrion]. Genes: Hsd17b10
- RE3339 (RE3339X): CoA + (6E,8E,10R,12Z)-10-Hydroxy-3-oxooctadecatrienoic acid <=> 3-oxo-10(R)-hydroxy-octadeca-6E,8E,12Z-trienoyl-CoA + H2O [peroxisome]. Genes: Baat or LOC100761464 or I79_012303
- RE3339 (RE3339C): CoA + (6E,8E,10R,12Z)-10-Hydroxy-3-oxooctadecatrienoic acid <=> 3-oxo-10(R)-hydroxy-octadeca-6E,8E,12Z-trienoyl-CoA + H2O [cytoplasm]. Genes: Baat
- RE3339 (RE3339M): CoA + (6E,8E,10R,12Z)-10-Hydroxy-3-oxooctadecatrienoic acid <=> 3-oxo-10(R)-hydroxy-octadeca-6E,8E,12Z-trienoyl-CoA + H2O [mitochondrion]. Genes: Acot7 or LOC100772859
- RE3340 (RE3340X): NADH + 3,5-dioxo-12(S)-hydroxy-eicosa-8E,10E,14Z-trienoyl-CoA + H(+) <=> NAD(+) + 3(S),12(S)-dihydroxy-5-oxo-eicosa-8E,10E,14Z-trienoyl-CoA [peroxisome]. Genes: Ehhadh or Hsd17b4
- RE3340 (RE3340C): NADH + 3,5-dioxo-12(S)-hydroxy-eicosa-8E,10E,14Z-trienoyl-CoA + H(+) <=> NAD(+) + 3(S),12(S)-dihydroxy-5-oxo-eicosa-8E,10E,14Z-trienoyl-CoA [cytoplasm]. Genes: Hsd17b10
